Organism: Candidatus Francisella endociliophora. Proteins placed by automatic annotation (unreviewed entries).

Sub-pathway: lipid IV(A) from (3R)-3-hydroxytetradecanoyl-[acyl-carrier-protein] and UDP-N-acetyl-alpha-D-glucosamine
Step 2 of 6: UDP-3-O-acyl-N-acetylglucosamine deacetylase (EC 3.5.1.108). Genes: lpxC (LO80_07025, A0A097EQ96)
  a UDP-3-O-[(3R)-3-hydroxyacyl]-N-acetyl-alpha-D-glucosamine + H2O = a UDP-3-O-[(3R)-3-hydroxyacyl]-alpha-D-glucosamine + acetate [RHEA:67816]
Step 4 of 6: UDP-2,3-diacylglucosamine diphosphatase (EC 3.6.1.54). Genes: lpxH (LO80_03860, A0A097ENP8)
  UDP-2-N,3-O-bis[(3R)-3-hydroxytetradecanoyl]-alpha-D-glucosamine + H2O = 2-N,3-O-bis[(3R)-3-hydroxytetradecanoyl]-alpha-D-glucosaminyl 1-phosphate + UMP + 2 H(+) [RHEA:25213]
Step 6 of 6: tetraacyldisaccharide 4'-kinase (EC 2.7.1.130). Genes: lpxK (LO80_05305, A0A097EPE5)
  a lipid A disaccharide + ATP = a lipid IVA + ADP + H(+) [RHEA:67840]

Pathway: lipid IV(A) biosynthesis (glycolipid biosynthesis) in Candidatus Francisella endociliophora.
